Organism: Schrenkiella parvula
Source: MapMan bin assignment (PLAZA 5.0)

Arginine methyltransferase (2):
Sp4g03340, Sp7g29000

MapMan bin: RNA processing > pre-mRNA splicing > spliceosome-associated non-snRNP MOS4-associated complex (MAC) > recruitment to spliceosome
Identifier: 16.2.5.3
Parent bin: RNA processing > pre-mRNA splicing > spliceosome-associated non-snRNP MOS4-associated complex (MAC)
Child terms with annotated genes: RNA processing > pre-mRNA splicing > spliceosome-associated non-snRNP MOS4-associated complex (MAC) > recruitment to spliceosome > arginine methyltransferase (PRMT5/CAU1) (2)
